Type IVB secretion/DNA transfer system in Diaminobutyricimonas LJ205

Genome GCF_009755725.1 (Actinomycetota); 1 of 7 orthologous groups present.

- DotG, Type IVB secretion/DNA transfer system protein DotG/IcmE, contains pentapeptide repeats (COG1357): GO591_RS15550 (WP_157157657.1, 278 aa)
Not found in this genome: DotC (COG6034), DotD (COG6035), DotE (COG6036), DotF (COG6037), DotH (COG6038), DotN (COG6039)
